Organism: Brassica napus
Source: MapMan bin assignment (PLAZA 5.0)

Module N (10):
A03p03890, A03p30990, A04p10660, A09p02000, A10p28200, C03p04400, C03p37760, C04p44380, C09p02100, C09p68410

Module Q (11):
C05p14970, C06p52880, A06p12670, A07p44150, A07p27370, A03p05190, C06p30230, A02p01190, C09p65050, C03p05990, A10p25970

Module P (2):
BNapus_Darmor_BZH_scaffold_234p00290 C01p34800

Non-core modules (145):
A03p15550, C09p04540, A07p28590, A02p32930, A01p21090, C03p49450, C02p19300, A01p35940, A09p15660, C04p00180, C09p15230, A02p31440, C02p56190, C03p59640, C04p23930, A09p09250, C08p16740, C05p47340, A08p14650, A06p32830, C01p45770, C01p26360, C03p39140, A07p33950, A07p17470,
C08p52100, A04p21090, A10p03060, C09p30580, C03p45540, A10p20810, C08p42260, A07p00360, A09p58940, A09p67770, C04p56900, A06p39480, C07p00720, C02p10150, A05p21470, C05p02820, A05p40170, C02p50170, A04p24230, A10p28580, A02p32590, A06p30140, A07p18350, C03p18160, C05p63700,
A05p02830, A03p63090, A05p14120, C09p10810, A03p65670, C05p12250, A06p10470, C02p50660, A05p44110, A03p03570, A03p36440, C03p20730, A08p29760, C06p50150, A03p09140, A02p05100, C03p82800, A06p19030, C09p09380, C03p28150, A06p43870, C02p64920, C09p50890, A03p17640, A03p18650,
C03p21790, A06p44960, A08p05860, A08p16660, C09p29860, C02p48770, A03p40660, C07p62700, C08p37540, C07p25400, C07p38790, A08p36850, A03p52320, C09p42440, A05p01230, C04p01380, A03p37550, A09p23130, C05p59250, C04p03440, C09p57690, C08p06500, BNapus_Darmor_BZH_scaffold_129p00020, C08p23680, BNapus_Darmor_BZH_scaffold_129p00040,
C01p04120, C06p28410, A02p37170, C03p85580, A05p31210, A04p34450, A10p10290, C08p19520, A02p11580, A09p12840, A03p32120, A02p14180, C05p36190, C03p10670, A09p54640, A02p44520, A07p26090, C09p68870, A09p00410, C08p35620, C01p53060, C06p42910, A03p49850, C04p60960, C05p63740,
C08p01220, A05p00270, C07p32870, C06p32170, C07p31220, A07p41770, C05p55530, C07p47910, C07p60710, C02p22980, A01p03810, C07p50750, A03p23620, C04p69620, A04p32130, C09p00490, A05p37100, A05p44080, A01p11900, A09p23740

Assembly (4):
C06p50000, A02p20400, A07p41620, C02p33500

MapMan bin: Cellular respiration > oxidative phosphorylation > NADH dehydrogenase complex
Identifier: 2.4.1
Parent bin: Cellular respiration > oxidative phosphorylation
Child terms with annotated genes: Cellular respiration > oxidative phosphorylation > NADH dehydrogenase complex > module N (electron input) (10); Cellular respiration > oxidative phosphorylation > NADH dehydrogenase complex > module Q (electron output) (11); Cellular respiration > oxidative phosphorylation > NADH dehydrogenase complex > module P (proton translocation) (2); Cellular respiration > oxidative phosphorylation > NADH dehydrogenase complex > non-core modules (145); Cellular respiration > oxidative phosphorylation > NADH dehydrogenase complex > assembly (4)
